Organism: Arabidopsis thaliana
Source: PlantRegMap

Targets from ChIP-seq or literature (1):
KNAT1

Regulon: BLH2 targets
Transcription factor gene: AT4G36870
